EMBL GEMs Bacillus dielmoensis: Glyoxylate and dicarboxylate metabolism
Organism: Bacillus dielmoensis
3 reactions and 8 genes.
The model file names no subsystems; reactions are grouped by the subsystem or pathway that their identifiers have in BiGG, VMH, KEGG or MetaCyc, so a group may be only a fragment of its pathway.

1. Glycolate oxidase (GLYCTO1), EC 1.1.3.15
   Glycolate + O2 => Glyoxylate + Hydrogen peroxide  (cytosol)
   Genes: WP_042459420.1 or (WP_042460588.1 and WP_042460591.1 and WP_042460593.1)

2. Glyoxylate oxidase (GLXO1)
   Glyoxylate + H2O + NAD+ => 2 H+ + NADH + Oxalate  (cytosol)
   Genes: WP_042454124.1 or WP_042459499.1 or WP_042461925.1

3. Glycine oxidase (GLYO1), EC 1.4.3.19, 1.4.3.3
   Glycine + H2O + O2 => Glyoxylate + Hydrogen peroxide + Ammonium  (cytosol)
   Genes: WP_042457038.1

Genes: WP_042454124.1, WP_042459499.1, WP_042461925.1, WP_042459420.1, WP_042460588.1, WP_042460591.1, WP_042460593.1, WP_042457038.1